Pyruvate metabolism - Paucimonas lemoignei
KEGG pathway plg00620
Organism: Paucimonas lemoignei (Prokaryotes > Bacteria > Betaproteobacteria > Paucimonas)
Genes are placed on KEGG's reference pathway by orthology. The organism may not use every step.
Class: Metabolism > Carbohydrate metabolism

## Pyruvate oxidation, pyruvate => acetyl-CoA (module M00307, complete in this genome)
Step 1: Pyruvate + Thiamin diphosphate => 2-(alpha-Hydroxyethyl)thiamine diphosphate. Pyruvate + Thiamin diphosphate <=> 2-(alpha-Hydroxyethyl)thiamine diphosphate + CO2 (R00014, EC 1.2.4.1). Catalysed by pyruvate dehydrogenase E1 component: aceE (NCTC10937_00689).
Step 2: 2-(alpha-Hydroxyethyl)thiamine diphosphate + Enzyme N6-(lipoyl)lysine <=> [Dihydrolipoyllysine-residue acetyltransferase] S-acetyldihydrolipoyllysine + Thiamin diphosphate (R03270, EC 1.2.4.1). Catalysed by pyruvate dehydrogenase E1 component: aceE.
Step 3: [Dihydrolipoyllysine-residue acetyltransferase] S-acetyldihydrolipoyllysine <=> Acetyl-CoA + Enzyme N6-(dihydrolipoyl)lysine. Acetyl-CoA + Enzyme N6-(dihydrolipoyl)lysine <=> CoA + [Dihydrolipoyllysine-residue acetyltransferase] S-acetyldihydrolipoyllysine (R02569, EC 2.3.1.12). Catalysed by pyruvate dehydrogenase E2 component (dihydrolipoyllysine-residue acetyltransferase): aceF (NCTC10937_00688).
Alternative to steps 1-3: Pyruvate => Acetyl-CoA. Pyruvate + CoA + NAD+ <=> Acetyl-CoA + CO2 + NADH + H+ (R00209, EC 1.2.1.104). Catalysed by pyruvate dehydrogenase E1 component: aceE; dihydrolipoyl dehydrogenase: lpdG (NCTC10937_03288), lpd3 (NCTC10937_05253); pyruvate dehydrogenase E2 component (dihydrolipoyllysine-residue acetyltransferase): aceF.
Step 4: Enzyme N6-(dihydrolipoyl)lysine <=> Enzyme N6-(lipoyl)lysine. Enzyme N6-(dihydrolipoyl)lysine + NAD+ <=> Enzyme N6-(lipoyl)lysine + NADH + H+ (R07618, EC 1.8.1.4). Catalysed by dihydrolipoyl dehydrogenase: lpdG, lpd3.

## C4-dicarboxylic acid cycle, NADP - malic enzyme type (module M00172, partly present)
Step 1: Phosphoenolpyruvate => Oxaloacetate. Orthophosphate + Oxaloacetate <=> H2O + Phosphoenolpyruvate + CO2 (R00345, EC 4.1.1.31). Catalysed by phosphoenolpyruvate carboxylase: ppc (NCTC10937_01440).
Step 2: Oxaloacetate <=> (S)-Malate. Reaction R00343. No gene is listed for this step.
Step 3: (S)-Malate <=> Pyruvate + CO2. (S)-Malate + NADP+ <=> Pyruvate + CO2 + NADPH + H+ (R00216, EC 1.1.1.40). Catalysed by malate dehydrogenase (oxaloacetate-decarboxylating)(NADP+): maeB (NCTC10937_00602).
Step 4: Pyruvate <=> Phosphoenolpyruvate. Reaction R00206. No gene is listed for this step.

## Further reactions
Acetyl-CoA <=> Acetyl phosphate. Acetyl-CoA + Orthophosphate <=> CoA + Acetyl phosphate (R00230, EC 2.3.1.8). Catalysed by phosphate acetyltransferase: pta (NCTC10937_04349).
Pyruvate <=> Phosphoenolpyruvate. ATP + Pyruvate + H2O <=> AMP + Phosphoenolpyruvate + Orthophosphate (R00199, EC 2.7.9.2). Catalysed by pyruvate, water dikinase: ppsA (NCTC10937_02043).
Phosphoenolpyruvate => Pyruvate. ATP + Pyruvate <=> ADP + Phosphoenolpyruvate (R00200, EC 2.7.1.40). Catalysed by pyruvate kinase: pykA (NCTC10937_01237), pyk (NCTC10937_02399).
Acetate <=> Acetyl adenylate. ATP + Acetate <=> Diphosphate + Acetyl adenylate (R00316, EC 6.2.1.1). Catalysed by acetyl-CoA synthetase: acsA (NCTC10937_04502), acs (NCTC10937_03879).
Acetyl adenylate <=> Acetyl-CoA. Acetyl adenylate + CoA <=> AMP + Acetyl-CoA (R00236, EC 6.2.1.1). Catalysed by acetyl-CoA synthetase: acsA, acs.
Acetyl-CoA => Acetoacetyl-CoA. 2 Acetyl-CoA <=> CoA + Acetoacetyl-CoA (R00238, EC 2.3.1.9). Catalysed by acetyl-CoA C-acetyltransferase: thlA_1 (NCTC10937_02800), fadA_1 (NCTC10937_01853), thlA_2 (NCTC10937_04504), fadI (NCTC10937_04740).
Acetyl-CoA => (S)-Malate. (S)-Malate + CoA <=> Acetyl-CoA + H2O + Glyoxylate (R00472, EC 2.3.3.9). Catalysed by malate synthase: glcB (NCTC10937_00546).
(S)-Malate <=> Pyruvate. (S)-Malate + NAD+ <=> Pyruvate + CO2 + NADH + H+ (R00214, EC 1.1.1.38). Catalysed by malate dehydrogenase (oxaloacetate-decarboxylating): sfcA (NCTC10937_01571).
Pyruvate => Oxaloacetate. ATP + Pyruvate + HCO3- <=> ADP + Orthophosphate + Oxaloacetate (R00344, EC 6.4.1.1). Catalysed by pyruvate carboxylase subunit A: cfiB (NCTC10937_05221); pyruvate carboxylase subunit B: cfiA (NCTC10937_05220).
Pyruvate => Acetate. Pyruvate + Ubiquinone + H2O <=> Acetate + Ubiquinol + CO2 (R03145, EC 1.2.5.1). Catalysed by pyruvate dehydrogenase (quinone): poxB (NCTC10937_02334).
Acetate <=> Acetyl-CoA. Succinyl-CoA + Acetate <=> Acetyl-CoA + Succinate (R10343, EC 2.8.3.18). Catalysed by succinyl-CoA:acetate CoA-transferase: scpC (NCTC10937_05170).
Acetyl-CoA => Malonyl-CoA. ATP + Acetyl-CoA + HCO3- <=> ADP + Orthophosphate + Malonyl-CoA (R00742, EC 6.4.1.2). Catalysed by acetyl-CoA carboxylase, biotin carboxylase subunit: accC_2 (NCTC10937_00845), accC_3 (NCTC10937_03245); acetyl-CoA carboxylase carboxyl transferase subunit alpha: accA (NCTC10937_01483); acetyl-CoA carboxylase carboxyl transferase subunit beta: accD_1 (NCTC10937_01726); acetyl-CoA carboxylase biotin carboxyl carrier protein: accB_1 (NCTC10937_00846), accB_2 (NCTC10937_03244); acetyl-CoA/propionyl-CoA/long-chain acyl-CoA carboxylase, biotin carboxylase, biotin carboxyl carrier protein: accC_1 (NCTC10937_00265).
Acetyl-CoA => alpha-Isopropylmalate. alpha-Isopropylmalate + CoA <=> Acetyl-CoA + 3-Methyl-2-oxobutanoic acid + H2O (R01213, EC 2.3.3.13). Catalysed by 2-isopropylmalate synthase: leuA (NCTC10937_01371).
(R)-Lactate => Pyruvate. (R)-Lactate + Acceptor <=> Pyruvate + Reduced acceptor (R00297, EC 1.1.99.6). Catalysed by D-lactate dehydrogenase: NCTC10937_04541.
(R)-Lactate <=> Pyruvate. (R)-Lactate + NAD+ <=> Pyruvate + NADH + H+ (R00704, EC 1.1.1.28). Catalysed by D-lactate dehydrogenase: ddh (NCTC10937_04047).
Oxaloacetate <=> Phosphoenolpyruvate. ATP + Oxaloacetate <=> ADP + Phosphoenolpyruvate + CO2 (R00341, EC 4.1.1.49). Catalysed by phosphoenolpyruvate carboxykinase (ATP): pckA_1 (NCTC10937_00235).
Phosphoenolpyruvate => Pyruvate. Nucleoside triphosphate + Pyruvate <=> NDP + Phosphoenolpyruvate (R02320, EC 2.7.1.40). Catalysed by pyruvate kinase: pykA, pyk.
(S)-Malate <=> Fumarate. (S)-Malate <=> Fumarate + H2O (R01082, EC 4.2.1.2). Catalysed by fumarate hydratase, class I: fumA (NCTC10937_01234); fumarate hydratase, class II: fumC (NCTC10937_01014), fumC-1 (NCTC10937_04002).
(S)-Malate <=> Oxaloacetate. (S)-Malate + FAD <=> Oxaloacetate + FADH2 (R01257, EC 1.1.5.4). Catalysed by malate dehydrogenase (quinone): mqo (NCTC10937_04371), mqo1 (NCTC10937_02390).
(S)-Lactate => Pyruvate. (S)-Lactate + 2 Ferricytochrome c <=> Pyruvate + 2 Ferrocytochrome c + 2 H+ (R00196, EC 1.1.2.3). Catalysed by L-lactate dehydrogenase (cytochrome): lldD (NCTC10937_03262).
Ethanol <=> Acetaldehyde. Ethanol + NADP+ <=> Acetaldehyde + NADPH + H+ (R00746, EC 1.1.1.2). Catalysed by alcohol dehydrogenase (NADP+): yahK (NCTC10937_03308).
Acetaldehyde <=> Acetate. Acetaldehyde + NAD+ + H2O <=> Acetate + NADH + H+ (R00710, EC 1.2.1.3). Catalysed by aldehyde dehydrogenase (NAD+): puuC3 (NCTC10937_02751), NCTC10937_01746, gbsA (NCTC10937_04418).
Acetaldehyde <=> Acetate. Acetaldehyde + NADP+ + H2O <=> Acetate + NADPH + H+ (R00711, EC 1.2.1.-). Catalysed by aldehyde dehydrogenase: aldB (NCTC10937_04802).
Ethanol <=> Acetaldehyde. Ethanol + NAD+ <=> Acetaldehyde + NADH + H+ (R00754, EC 1.1.1.1). Catalysed by S-(hydroxymethyl)glutathione dehydrogenase / alcohol dehydrogenase: adhC (NCTC10937_01491); alcohol dehydrogenase: adhB (NCTC10937_01281).
(R)-S-Lactoylglutathione => (R)-Lactate. (R)-S-Lactoylglutathione + H2O <=> Glutathione + (R)-Lactate (R01736, EC 3.1.2.6). Catalysed by hydroxyacylglutathione hydrolase: gloB (NCTC10937_03662).
(R)-Lactaldehyde <=> Methylglyoxal. (R)-Lactaldehyde + NAD+ <=> Methylglyoxal + NADH + H+ (R02527, EC 1.1.1.79). Catalysed by glyoxylate/hydroxypyruvate reductase: ghrA_2 (NCTC10937_02677), ghrA_4 (NCTC10937_04612).
(R)-S-Lactoylglutathione <=> Methylglyoxal. (R)-S-Lactoylglutathione <=> Glutathione + Methylglyoxal (R02530, EC 4.4.1.5). Catalysed by lactoylglutathione lyase: gloA_1 (NCTC10937_02572), NCTC10937_03267.
Ethanol => Acetaldehyde. Ethanol + Ubiquinone <=> Acetaldehyde + Ubiquinol (R09479, EC 1.1.5.5). Catalysed by alcohol dehydrogenase (quinone), cytochrome c subunit: NCTC10937_04434.

## Other genes on the map
ghrB_2 (NCTC10937_04307): 2-hydroxyacid dehydrogenase [K00090; EC 1.1.1.79, 1.1.1.81, 1.1.1.215]

## Compounds on the reference map, across all species
Pyruvate; Acetyl-CoA; Acetate; Oxaloacetate; Succinate; Formate; Thiamin diphosphate; Phosphoenolpyruvate; Malonyl-CoA; Acetaldehyde; Fumarate; (S)-Malate; (S)-Lactate; Acetyl phosphate; (R)-Lactate; Acetoacetyl-CoA; (S)-Lactaldehyde; Ethanol; Methylglyoxal; (R)-Lactaldehyde; (R)-2-Hydroxybutane-1,2,4-tricarboxylate; (R)-2-Ethylmalate; alpha-Isopropylmalate; Acetylenedicarboxylate; (R)-S-Lactoylglutathione; 2-Hydroxyethylenedicarboxylate; 2-(alpha-Hydroxyethyl)thiamine diphosphate; Acetyl adenylate; 2-Propylmalate; Enzyme N6-(lipoyl)lysine; Enzyme N6-(dihydrolipoyl)lysine; [Dihydrolipoyllysine-residue acetyltransferase] S-acetyldihydrolipoyllysine

## Modules complete in this genome
Pyruvate oxidation, pyruvate => acetyl-CoA (M00307)

## Related pathways
Glycolysis / Gluconeogenesis; Citrate cycle (TCA cycle); Fatty acid biosynthesis; Alanine, aspartate and glutamate metabolism; Glycine, serine and threonine metabolism; Valine, leucine and isoleucine biosynthesis; Lysine biosynthesis; Glyoxylate and dicarboxylate metabolism; Propanoate metabolism; Butanoate metabolism; Nicotinate and nicotinamide metabolism
